Biotin biosynthesis in Ferrimonas balearica DSM 9799

Genome GCF_000148645.1 (Gammaproteobacteria); 6 of 8 orthologous groups present.

- UbiE, Ubiquinone/menaquinone biosynthesis C-methylase UbiE/MenG (COG2226): FBAL_RS07005 (WP_013344886.1, 243 aa), FBAL_RS07455 (WP_013344977.1, 257 aa), FBAL_RS16540 (WP_013346738.1, 260 aa), FBAL_RS17170 (WP_013346858.1, 208 aa), FBAL_RS18125 (WP_013347050.1, 251 aa)
- BioF, 7-keto-8-aminopelargonate synthetase (COG0156; EC 2.3.1.47): FBAL_RS00795 (WP_013343672.1, 398 aa), FBAL_RS07000 (WP_013344885.1, 376 aa)
  6-carboxyhexanoyl-[ACP] + L-alanine + H(+) = (8S)-8-amino-7-oxononanoate + holo-[ACP] + CO2
- BioA, Adenosylmethionine-8-amino-7-oxononanoate aminotransferase (COG0161; EC 2.6.1.62): FBAL_RS05850 (WP_013344653.1, 466 aa), FBAL_RS05900 (WP_013344663.1, 444 aa), FBAL_RS06990 (WP_013344883.1, 422 aa)
  (8S)-8-amino-7-oxononanoate + S-adenosyl-L-methionine = S-adenosyl-4-methylsulfanyl-2-oxobutanoate + (7R,8S)-7,8-diammoniononanoate
- BioD, Dethiobiotin synthetase (COG0132; EC 6.3.3.3): FBAL_RS07010 (WP_085949578.1, 226 aa)
  (7R,8S)-7,8-diammoniononanoate + CO2 + ATP = (4R,5S)-dethiobiotin + ADP + phosphate + 3 H(+)
- BioB, Biotin synthase (COG0502; EC 2.8.1.6): FBAL_RS06995 (WP_013344884.1, 341 aa), FBAL_RS10430 (WP_013345559.1, 342 aa)
  (4R,5S)-dethiobiotin + (sulfur carrier)-SH + 2 reduced [2Fe-2S]-[ferredoxin] + 2 S-adenosyl-L-methionine = (sulfur carrier)-H + biotin + 2 5'-deoxyadenosine + 2 L-methionine + 2 oxidized [2Fe-2S]-[ferredoxin]
- BirA2, Biotin-protein ligase (COG0340; EC 6.3.4.15): FBAL_RS01260 (WP_013343762.1, 320 aa)
  biotin + L-lysyl-[protein] + ATP = N(6)-biotinyl-L-lysyl-[protein] + AMP + diphosphate + H(+)
Not found in this genome: CypX (COG2124), BioW (COG1424)
